Monobactam biosynthesis - Caldinitratiruptor microaerophilus
KEGG pathway cmic00261
Organism: Caldinitratiruptor microaerophilus (Prokaryotes > Bacteria > Clostridia > Caldinitratiruptor)
Genes are placed on KEGG's reference pathway by orthology. The organism may not use every step.
Class: Metabolism > Biosynthesis of other secondary metabolites

Monobactams are beta-lactam antibiotics containing a monocyclic beta-lactam nucleus, which is structurally different from penicillin and cephalosporin core structures with another fused ring. This diagram shows biosynthesis of nocardicin A, a naturally occurring monobactam, via the pentapeptide formed by condensation of L-4-hydroxyphenylglycine (L-pHPG), L-arginine and L-serine. Other naturally occurring monobactams are also shown but the biosynthetic pathway is not yet fully characterized. Sulfazecin and other 3-aminomonobactamic acid derivatives are derived from serine or threonine, and tabtoxinine-beta-lactam is a phytotoxin. Aztreonam, a synthetic monobactam originally isolated as SQ 26,180 from Chromobacterium violaceum, is the first clinically used monobactam.

[Reactions]
L-Aspartate => 4-Phospho-L-aspartate. ATP + L-Aspartate <=> ADP + 4-Phospho-L-aspartate (R00480, EC 2.7.2.4). Catalysed by aspartate kinase: caldi_05160, caldi_11870.
Sulfate => Adenylyl sulfate. ATP + Sulfate <=> Diphosphate + Adenylyl sulfate (R00529, EC 2.7.7.4). Catalysed by sulfate adenylyltransferase: sat (caldi_11560).
Pyruvate + L-Aspartate 4-semialdehyde => (2S,4S)-4-Hydroxy-2,3,4,5-tetrahydrodipicolinate. L-Aspartate 4-semialdehyde + Pyruvate <=> (2S,4S)-4-Hydroxy-2,3,4,5-tetrahydrodipicolinate + H2O (R10147, EC 4.3.3.7). Catalysed by 4-hydroxy-tetrahydrodipicolinate synthase: dapA (caldi_05170).
(2S,4S)-4-Hydroxy-2,3,4,5-tetrahydrodipicolinate => 2,3,4,5-Tetrahydrodipicolinate. 2,3,4,5-Tetrahydrodipicolinate + NAD+ + H2O <=> (2S,4S)-4-Hydroxy-2,3,4,5-tetrahydrodipicolinate + NADH + H+ (R04198, EC 1.17.1.8). Catalysed by 4-hydroxy-tetrahydrodipicolinate reductase: dapB (caldi_05120).
(2S,4S)-4-Hydroxy-2,3,4,5-tetrahydrodipicolinate => 2,3,4,5-Tetrahydrodipicolinate. 2,3,4,5-Tetrahydrodipicolinate + NADP+ + H2O <=> (2S,4S)-4-Hydroxy-2,3,4,5-tetrahydrodipicolinate + NADPH + H+ (R04199, EC 1.17.1.8). Catalysed by 4-hydroxy-tetrahydrodipicolinate reductase: dapB.

[Other genes on the map]
asd (caldi_05150): aspartate-semialdehyde dehydrogenase [K00133; EC 1.2.1.11]

[Compounds on the reference map, across all species]
S-Adenosyl-L-methionine; Pyruvate; L-Aspartate; Sulfate; L-Arginine; L-Serine; L-Tyrosine; L-Threonine; Adenylyl sulfate; L-Aspartate 4-semialdehyde; Isonocardicin A; 3-(4-Hydroxyphenyl)pyruvate; Nocardicin E; Nocardicin A; 4-Phospho-L-aspartate; (S)-4-Hydroxymandelate; 4-Hydroxyphenylglyoxylate; 2,3,4,5-Tetrahydrodipicolinate; N-Acetyl-L-2-amino-6-oxopimelate; L-4-Hydroxyphenylglycine; SQ 26180; Nocardicin C; Isonocardicin C; Nocardicin G; (2S,4S)-4-Hydroxy-2,3,4,5-tetrahydrodipicolinate; C20911; C20912; C20913; C20914; C20915; C20916; Tabtoxin; Tabtoxinine-beta-lactam; Isotabtoxin; Tabtoxinine-delta-lactam; N1-Acetyl-tabtoxinine-beta-lactam; Sulfazecin; MM 42842; 3alpha-Hydroxy-3-aminoacylmonobactamic acid

[Related pathways]
Alanine, aspartate and glutamate metabolism; Glycine, serine and threonine metabolism; Lysine biosynthesis; Phenylalanine, tyrosine and tryptophan biosynthesis
